Vesicle trafficking > exocytic trafficking > secretory vesicle trafficking > ECHIDNA-YIP trafficking complex
Sequoiadendron giganteum, MapMan bin assignment (PLAZA 5.0)

Identifier: 22.5.3.2
Parent bin: Vesicle trafficking > exocytic trafficking > secretory vesicle trafficking
Child terms with annotated genes: Vesicle trafficking > exocytic trafficking > secretory vesicle trafficking > ECHIDNA-YIP trafficking complex > component ECHIDNA (1); Vesicle trafficking > exocytic trafficking > secretory vesicle trafficking > ECHIDNA-YIP trafficking complex > component YIP4 (1); Vesicle trafficking > exocytic trafficking > secretory vesicle trafficking > ECHIDNA-YIP trafficking complex > component YIP5 (3)

Vesicle trafficking > exocytic trafficking > secretory vesicle trafficking > ECHIDNA-YIP trafficking complex > component ECHIDNA (1):
SEGI_36437

Vesicle trafficking > exocytic trafficking > secretory vesicle trafficking > ECHIDNA-YIP trafficking complex > component YIP4 (1):
SEGI_27058

Vesicle trafficking > exocytic trafficking > secretory vesicle trafficking > ECHIDNA-YIP trafficking complex > component YIP5 (3):
SEGI_37536, SEGI_40211, SEGI_41301
